UDP-alpha-D-xylose biosynthesis in Corallococcus carmarthensis

Class: Nucleotide-sugar biosynthesis. Proteins placed by automatic annotation (unreviewed entries).

Other members. Genes: D7X32_07860 (A0A3A8KSY2)
